A KEGG organism pathway
Organism: Coccidioides immitis (Eukaryotes > Fungi > Ascomycetes > Eurotiomycetes)
Projected from a reference pathway through KEGG orthologs, so not all of it need apply to this organism.

## Interactions and regulation (reference wiring, genes placed by orthology)
- CIMG_02611 [NCBP1] binds CIMG_00837 [NCBP2] and CIMG_06827 [UPF1].
- CIMG_09144 [CLP1] binds CIMG_02519 [PCF11].
- The complex of CIMG_09672 [FIP1L1] + CIMG_03003 [CPSF3] + CIMG_01924 [CPSF2] + CIMG_02253 [CPSF1] + CIMG_04751 [CPSF4] binds the complex of CIMG_00859 [PFS2] + CIMG_09344 [WDR82] + CIMG_04249 [MPE1] + CIMG_08050 [PPP1C]/CIMG_04906 [PPP1C] + CIMG_04481 [SSU72].
- CIMG_04882 [NXF] binds CIMG_05730 [NXT1_2].
- CIMG_02207 [SYMPK] binds the complex of CIMG_01023 [CSTF2] + CIMG_03795 [CSTF3].
- CIMG00991 binds CIMG_04993 [PABPC].
- CIMG_06372 [ETF1] binds the complex of CIMG_06827 [UPF1] + CIMG_05246 [UPF2] + CIMG_09816 [UPF3].
- The complex of CIMG_06827 [UPF1] + CIMG_05246 [UPF2] + CIMG_09816 [UPF3] binds CIMG_01375 [ERF3].
- CIMG_01375 [ERF3] binds CIMG_04993 [PABPC].
- CIMG_01230 [HBS1] binds CIMG_04586 [PELO].

## Genes
- CIMG_02611: cap binding protein [K12882]
- CIMG_00837: nuclear cap-binding protein subunit 2 [K12883]
- CIMG_09816: regulator for nonsense transcripts 3 [K14328]
- CIMG_04543: RNA-binding protein 8A [K12876]
- CIMG_06934: mago nashi protein [K12877]
- CIMG_06450: ATP-dependent RNA helicase FAL1 [K13025; EC 5.6.2.7]
- CIMG_02997: Sin3-associated polypeptide Sap18 [K14324]
- CIMG_12189: RNA-binding protein with serine-rich domain 1 [K14325]
- CIMG_09786: RNA binding domain-containing protein [K12881]
- CIMG06815 (CIMG_11845): RNA binding protein [K12881]
- CIMG_00178: ATP-dependent RNA helicase DBP5 [K18655; EC 5.6.2.7]
- CIMG_06977: RNA export mediator Gle1 [K18723]
- CIMG_04882: mRNA export factor mex67 [K14284]
- CIMG_05730: nuclear transport factor 2 domain-containing protein [K14285]
- CIMG_10056: ATP-dependent RNA helicase SUB2 [K12812; EC 5.6.2.7]
- CIMG_01107: RNA binding protein Pym [K14294]
- CIMG_07589: SRm160/300 splicing coactivator [K13171]
- CIMG_01274: mRNA cap methyltransferase [K00565; EC 2.1.1.56]
- CIMG_07119: polyadenylate-binding protein 2 [K14396]
- CIMG_06412: cleavage and polyadenylation specific factor 5 [K14397]
- CIMG_03210: Poly(A) polymerase PAPalpha [K14376; EC 2.7.7.19]
- CIMG_09144: protein Clp1 [K14399; EC 2.7.1.78]
- CIMG_02519: mRNA cleavage factor complex component Pcf11 [K14400]
- CIMG_02253: protein CFT1 [K14401]
- CIMG_01924: cleavage and polyadenylylation specificity factor [K14402]
- CIMG_03003: endoribonuclease ysh1 [K14403; EC 3.1.27.-]
- CIMG_04751: mRNA 3'-end-processing protein yth1 [K14404]
- CIMG_09672: pre-mRNA polyadenylation factor fip1 [K14405]
- CIMG_04249: zinc knuckle domain-containing protein [K15541]
- CIMG_00859: polyadenylation factor subunit 2 [K15542]
- CIMG_09344: WD repeat protein [K14962]
- CIMG_08050: serine/threonine-protein phosphatase PP-Z1 [K06269; EC 3.1.3.16]
- CIMG_04906: serine/threonine-protein phosphatase PP1 [K06269; EC 3.1.3.16]
- CIMG_04481: RNA polymerase II subunit A domain phosphatase ssu72 [K15544; EC 3.1.3.16]
- CIMG_01023: polyadenylation factor subunit CstF64 [K14407]
- CIMG_03795: mRNA 3'-end-processing protein rna14 [K14408]
- CIMG_02207: mRNA cleavage and polyadenylation specificity factor complex subunit [K06100]
- CIMG00991 (CIMG_00990): musashi 1 [K14411]
- CIMG_04993: polyadenylate-binding protein, cytoplasmic and nuclear [K13126]
- CIMG_06372: eukaryotic peptide chain release factor subunit 1 [K03265]
- CIMG_01375: eukaryotic peptide chain release factor GTP-binding subunit [K03267]
- CIMG_06827: ATP-dependent helicase NAM7 [K14326; EC 5.6.2.5, 5.6.2.3]
- CIMG_05246: nonsense-mediated mRNA decay factor [K14327]
- CIMG_09663: serine/threonine-protein phosphatase PP2A catalytic subunit [K04382; EC 3.1.3.16]
- CIMG_03905: protein phosphatase PP2A regulatory subunit A [K03456]
- CIMG_08717: protein phosphatase PP2A regulatory B subunit [K04354]
- CIMG_06464: protein phosphatase regulatory subunit [K11584]
- CIMG_01230: translation elongation factor Tu [K14416]
- CIMG_04586: mRNA surveillance protein pelota [K06965]

This pathway is mRNA surveillance pathway - Coccidioides immitis.
KEGG pathway cim03015
Class: Genetic Information Processing > Translation
